Fusobacterium varium THCT23E1

Carbohydrate-active enzymes of this genome, by CAZy family (locus or protein name [GenBank protein]).
Taxonomy ID: 856
Lineage: cellular organisms; Bacteria; Fusobacteriati; Fusobacteriota; Fusobacteriia; Fusobacteriales; Fusobacteriaceae; Fusobacterium
Glycoside Hydrolases (GH) in 11 proteins; GlycosylTransferases (GT) in 48 proteins; Carbohydrate Esterases (CE) in 6 proteins; Carbohydrate-Binding Modules (CBM) in 2 proteins

GH1
  ABF217_03810 [YCV05504.1]
GH4
  ABF217_11145 [YCV03938.1]
GH13
  ABF217_06080 [YCV05946.1]
GH23
  ABF217_13400 [YCV04374.1]
GH24
  ABF217_02125 [YCV05186.1]
GH73
  ABF217_10725 [YCV03861.1]
  ABF217_02015 [YCV05165.1]
GH77
  ABF217_13225 (MalQ) [YCV04341.1]
GHnc
  ABF217_03960 (MltG) [YCV05532.1]
  ABF217_01330 [YCV05034.1]
GT2
  ABF217_14615 [YCV04607.1]
  ABF217_08195 [YCV03396.1]
  ABF217_14640 [YCV04612.1]
  ABF217_05165 [YCV05770.1]
  ABF217_14595 [YCV04603.1]
  ABF217_13005 [YCV04298.1]
  ABF217_14120 [YCV04516.1]
  ABF217_13015 [YCV04300.1]
  ABF217_13070 [YCV04310.1]
  ABF217_13020 [YCV04301.1]
  ABF217_14055 [YCV04503.1]
  ABF217_04495 [YCV05637.1]
GT4
  ABF217_13000 [YCV04297.1]
  ABF217_13135 [YCV04323.1]
  ABF217_05150 [YCV05767.1]
  ABF217_13100 [YCV04316.1]
  ABF217_14600 [YCV04604.1]
  ABF217_14405 [YCV04573.1]
  ABF217_14610 [YCV04606.1]
  ABF217_14415 [YCV04575.1]
  ABF217_13155 [YCV04327.1]
  ABF217_13060 [YCV04308.1]
GT4+CE4
  ABF217_01585 [YCV05082.1]
GT5
  ABF217_13200 (GlgA) [YCV04336.1]
GT9
  ABF217_08190 [YCV03395.1]
  ABF217_08185 [YCV06272.1]
  ABF217_13095 [YCV04315.1]
  ABF217_13055 [YCV04307.1]
  ABF217_12960 [YCV04289.1]
  ABF217_08175 [YCV03393.1]
  ABF217_08720 [YCV03492.1]
  ABF217_08110 [YCV03380.1]
GT11
  ABF217_14440 [YCV04579.1]
GT14
  ABF217_13035 [YCV04304.1]
GT19
  ABF217_13345 (LpxB) [YCV04364.1]
GT28
  ABF217_09380 (MurG) [YCV03619.1]
GT30
  ABF217_06510 [YCV06030.1]
GT32
  ABF217_13080 [YCV04312.1]
  ABF217_14620 [YCV04608.1]
GT35
  ABF217_13220 [YCV04340.1]
GT51
  ABF217_00910 [YCV04953.1]
  ABF217_14015 (PbpC) (fragment) [YCV04496.1]
GT104
  ABF217_03880 (EarP) [YCV06258.1]
GT119
  ABF217_02900 [YCV05337.1]
  ABF217_12810 (RodA) [YCV04260.1]
GTnc
  ABF217_05125 [YCV05762.1]
  ABF217_13165 [YCV04329.1]
  ABF217_14650 [YCV04614.1]
CE4
  ABF217_13065 [YCV04309.1]
  ABF217_13090 [YCV04314.1]
CE7
  ABF217_07925 [YCV03347.1]
CE9
  ABF217_13805 (NagA) [YCV04454.1]
CE11
  ABF217_13325 (LpxC) [YCV04360.1]
CBM48+GH13
  ABF217_13215 (GlgB) [YCV04339.1]
CBM50+CBM50
  ABF217_12140 [YCV04128.1]